Pseudomonas protegens Pf-5

Carbohydrate-active enzymes of this genome, by CAZy family (locus or protein name [GenBank protein]).
Taxonomy ID: 220664
Lineage: cellular organisms; Bacteria; Pseudomonadati; Pseudomonadota; Gammaproteobacteria; Pseudomonadales; Pseudomonadaceae; Pseudomonas; Pseudomonas chlororaphis group; Pseudomonas protegens
Glycoside Hydrolases (GH) in 41 proteins; GlycosylTransferases (GT) in 57 proteins; Polysaccharide Lyases (PL) in 4 proteins; Carbohydrate Esterases (CE) in 5 proteins; Auxiliary Activitys (AA) in 1 proteins; Carbohydrate-Binding Modules (CBM) in 9 proteins

GH3
  PFL_1351 (BglX) [AAY90636.1]
  PFL_1951 [AAY91238.1]
GH13
  PFL_2872 [AAY92144.1]
  PFL_2873 [AAY92145.1]
  PFL_2884 (TreY) [AAY92156.1]
  PFL_4933 (TreC) [AAY94162.1]
GH15
  PFL_4101 [AAY93362.1]
GH17
  PFL_1709 [AAY91004.1]
GH17+GT2
  PFL_1166 [AAY90453.1]
GH18
  class V chitinase (PFL_1213) [AAY90500.1]
GH18+CBM12
  PFL_2091 [AAY91366.1]
GH19
  PFL_1227 [AAY90514.1]
  PFL_2018 [AAY91304.1]
  PFL_3798 (fragment) [AAY93063.1]
GH23
  PFL_1075 [AAY90362.1]
  PFL_1936 [AAY91223.1]
  PFL_4285 [AAY93541.1]
GH23+CBM50+CBM50
  PFL_3300 [AAY92569.1]
GH32
  PFL_3237 (ScrB; CscA) [AAY92506.1]
GH33
  PFL_3849 [AAY93113.1]
GH39
  PFL_4213 [AAY93469.1]
GH50
  PFL_1280 [AAY90565.1]
GH73
  PFL_1617 [AAY90914.1]
GH77
  PFL_2885 (MalQ) [AAY92157.1]
GH102
  PFL_5792 [AAY94982.1]
GH103
  PFL_5443 [AAY94653.1]
  PFL_5450 (MltB) [AAY94660.1]
GH166+CE21
  PFL_2972 (PelA) [AAY92244.2]
GH186
  PFL_0413 (MdoG) [AAY95822.1]
  PFL_1122 (MdoD) [AAY90409.1]
GHnc
  PFL_3671 [AAY92937.1]
  PFL_4694 [AAY96286.1]
  PFL_0783 [AAY96185.1]
  PFL_1800 [AAY91089.1]
  PFL_5449 [AAY94659.1]
GT2
  PFL_1023 [AAY90310.1]
  PFL_5496 [AAY90850.1]
  PFL_1621 [AAY90918.1]
  PFL_2024 [AAY91310.1]
  PFL_2878 [AAY92150.1]
  PFL_3044 [AAY92314.1]
  PFL_3086 [AAY92356.1]
  PFL_3087 [AAY92357.1]
  PFL_4219 [AAY93475.1]
  PFL_5488 [AAY94697.1]
  PFL_0163 (IcaA) [AAY95575.2]
  PFL_0414 (MdoH) [AAY95823.1]
  PFL_0474 [AAY95883.1]
  PFL_0524 [AAY95933.1]
  PFL_5100 [AAY90844.1]
  PFL_5493 [AAY94701.1]
GT2+GT2
  PFL_1620 [AAY90917.1]
  PFL_1663 [AAY90958.1]
GT4
  PFL_0943 [AAY90230.1]
  PFL_2977 [AAY92249.1]
  PFL_3084 [AAY92354.1]
  PFL_4212 [AAY93468.1]
  PFL_4214 [AAY93470.1]
  PFL_4215 [AAY93471.1]
  PFL_5103 [AAY94325.1]
  PFL_5104 [AAY94326.1]
  PFL_0513 [AAY95922.1]
  PFL_0519 [AAY95928.1]
  PFL_0523 [AAY95932.1]
  PFL_5492 [AAY94700.1]
GT4+GT2
  PFL_2026 [AAY91312.1]
GT5
  PFL_2887 (GlgA) [AAY92159.2]
GT9
  PFL_0511 (RfaF) [AAY95920.1]
  PFL_0512 (RfaC) [AAY95921.1]
GT19
  PFL_1189 (LpxB) [AAY90476.1]
GT28
  PFL_5061 (MurG) [AAY94289.1]
GT30
  PFL_0536 (KdtA) [AAY95945.1]
GT35
  PFL_0390 (GlgP) [AAY95799.1]
GT51
  PFL_5258 [AAY94472.1]
  PFL_5853 (MtgA) [AAY95043.1]
  PFL_0444 [AAY95853.1]
GT83
  PFL_4461 [AAY93712.1]
  PFL_3047 [AAY92317.1]
GT84+GH189+GH94
  PFL_4065 [AAY93326.1]
GT104
  PFL_4265 [AAY93521.1]
GT119
  PFL_5062 (FtsW) [AAY94290.1]
  PFL_5451 (MrdB) [AAY94661.2]
GT121
  PFL_0526 [AAY95935.1]
  PFL_3085 [AAY92355.1]
GTnc
  PFL_2025 [AAY91311.1]
  PFL_5102 [AAY90845.1]
  PFL_3253 [AAY92522.2]
  PFL_1624 (PseG) [AAY90921.1]
GTnc+GT2
  PFL_2028 [AAY91314.1]
PL5
  PFL_1017 (AlgL) [AAY90304.1]
PL7
  PFL_3421 [AAY92690.1]
  PFL_4740 [AAY93971.1]
  PFL_5780 [AAY94970.1]
CE4
  PFL_4366 [AAY93621.1]
CE4+GH153
  PFL_0162 [AAY95574.1]
CE9
  PFL_1081 (NagA) [AAY90368.1]
CE11
  PFL_5055 (LpxC) [AAY94283.1]
AA10
  PFL_2090 [AAY91365.1]
CBM48+GH13
  PFL_2874 (GlgB) [AAY92146.1]
  PFL_2882 (GlgX) [AAY92154.1]
  PFL_2886 (TreZ) [AAY92158.1]
CBM50
  PFL_1206 [AAY90493.1]
  PFL_2958 [AAY92230.1]
  PFL_0295 [AAY95706.1]
  PFL_0563 [AAY95972.1]